A KEGG organism pathway
Organism: Staphylococcus ursi (Prokaryotes > Bacteria > Bacilli > Staphylococcus)
The steps and any description are KEGG's general ones. This genome's genes are matched to them by orthology.
Only part of this genome's gene assignments is listed here.

Reactions:
  3-Phospho-D-glyceroyl phosphate => D-Glyceraldehyde 3-phosphate. D-Glyceraldehyde 3-phosphate + Orthophosphate + NAD+ <=> 3-Phospho-D-glyceroyl phosphate + NADH + H+ (R01061, EC 1.2.1.12). Catalysed by glyceraldehyde 3-phosphate dehydrogenase (phosphorylating): gap (GZH82_10900).

The pathway described above: Carbon fixation in photosynthetic organisms - Staphylococcus ursi
KEGG pathway surs00710
Class: Metabolism > Energy metabolism
